Organism: Cloacibacillus evryensis DSM 19522
Category: Metabolite Pathway / Metabolic
Propagated by homology from SMP0002070

Summary
The enzymes involved in the decarboxylation of succinate to propionate are encoded in the Escherichia coli operon. A CoA transferase reaction is catalyzed by YgfH with succinyl CoA and propionyl CoA donating and succinate and propionate accepting. Sbm, sleeping beauty mutase or methylmalonyl-CoA mutase, is an apoenzyme that is activated by binding of adenosylcobalamin. Sbm catalyzes the methylmalonyl CoA mutase reaction. The metabolic function if this pathway is still unknown.

Reactions among these elements
1. Succinyl-CoA <=> R-Methylmalonyl-CoA; enzyme: methylmalonyl-CoA mutase

Compounds and other labels in the diagram
Adenosylcobalamin; Carbon dioxide; Hydrogen Ion; Propionic acid; Propionyl-CoA; Protein; R-Methylmalonyl-CoA; Succinic acid; Succinyl-CoA

Pathway: Conversion of Succinate to Propanoate (SMP0331188)